A KEGG organism pathway
Organism: Parasphingorhabdus halotolerans (Prokaryotes > Bacteria > Alphaproteobacteria > Parasphingorhabdus)
Genes are placed on KEGG's reference pathway by orthology. The organism may not use every step.

## Genes
- recJ (HF685_14440): single-stranded-DNA-specific exonuclease RecJ [K07462; EC 3.1.-.-]
- ssb (HF685_02095): single-stranded DNA-binding protein [K03111]
- ssb (HF685_07405): single-stranded DNA-binding protein [K03111]
- HF685_11880: single-stranded DNA-binding protein [K03111]
- ssb (HF685_14365): single-stranded DNA-binding protein [K03111]
- HF685_14425: single-stranded DNA-binding protein [K03111]
- recF (HF685_08125): DNA replication/repair protein RecF [K03629]
- recO (HF685_00540): DNA repair protein RecO [K03584]
- recR (HF685_03230): recombination protein RecR [K06187]
- recA (HF685_15965): recombinase RecA [K03553]
- polA (HF685_09860): DNA polymerase I [K02335; EC 2.7.7.7]
- ruvA (HF685_10130): Holliday junction branch migration protein RuvA [K03550]
- ruvB (HF685_10115): Holliday junction branch migration DNA helicase RuvB [K03551; EC 5.6.2.4]
- ruvC (HF685_10135): crossover junction endodeoxyribonuclease RuvC [K01159; EC 3.1.21.10]
- recG (HF685_01670): ATP-dependent DNA helicase RecG [K03655; EC 5.6.2.4]
- dnaE (HF685_01345): DNA polymerase III subunit alpha [K02337; EC 2.7.7.7]
- HF685_04475: DNA polymerase III subunit beta [K02338; EC 2.7.7.7]
- HF685_03130: DNA polymerase III subunit gamma/tau [K02343; EC 2.7.7.7]
- HF685_10470: hypothetical protein [K02340; EC 2.7.7.7]
- HF685_02045: AAA family ATPase [K02341; EC 2.7.7.7]
- dnaQ (HF685_10540): DNA polymerase III subunit epsilon [K02342; EC 2.7.7.7]
- HF685_15820: DNA polymerase III subunit chi [K02339; EC 2.7.7.7]
- HF685_06555: primosomal protein N' [K04066; EC 5.6.2.4]

Name of this pathway: Homologous recombination - Parasphingorhabdus halotolerans
KEGG pathway phao03440
Class: Genetic Information Processing > Replication and repair
